Protein glycosylation in Delphinapterus leucas

Class: Protein modification. Proteins placed by automatic annotation (unreviewed entries).

Member: alpha-1,3-mannosyl-glycoprotein 2-beta-N-acetylglucosaminyltransferase (EC 2.4.1.101). Genes: MGAT1 (A0A2Y9M596)
  N(4)-(alpha-D-Man-(1->3)-[alpha-D-Man-(1->3)-[alpha-D-Man-(1->6)]-alpha-D-Man-(1->6)]-beta-D-Man-(1->4)-beta-D-GlcNAc-(1->4)-beta-D-GlcNAc)-L-asparaginyl-[protein] (N-glucan mannose isomer 5A1,2) + UDP-N-acetyl-alpha-D-glucosamine = N(4)-{beta-D-GlcNAc-(1->2)-alpha-D-Man-(1->3)-[alpha-D-Man-(1->3)-[alpha-D-Man-(1->6)]-alpha-D-Man-(1->6)]-beta-D-Man-(1->4)-beta-D-GlcNAc-(1->4)-beta-D-GlcNAc}-L-asparaginyl-[protein] + UDP + H(+) [RHEA:11456]
Member: D-ribitol-5-phosphate cytidylyltransferase (EC 2.7.7.40). Genes: CRPPA (A0A2Y9PIR6)
  D-ribitol 5-phosphate + CTP + H(+) = CDP-L-ribitol + diphosphate [RHEA:12456]
  D-ribulose 5-phosphate + CTP + H(+) = CDP-D-ribulose + diphosphate [RHEA:53612]
  D-ribose 5-phosphate + CTP + H(+) = CDP-D-ribose + diphosphate [RHEA:53872]
Member: D-ribitol-5-phosphate cytidylyltransferase (EC 2.7.7.40). Genes: CRPPA (A0A2Y9PD28)
  D-ribitol 5-phosphate + CTP + H(+) = CDP-L-ribitol + diphosphate [RHEA:12456]
  D-ribose 5-phosphate + CTP + H(+) = CDP-D-ribose + diphosphate [RHEA:53872]
  D-ribulose 5-phosphate + CTP + H(+) = CDP-D-ribulose + diphosphate [RHEA:53612]
Member: alpha-1,6-mannosyl-glycoprotein 2-beta-N-acetylglucosaminyltransferase (EC 2.4.1.143). Genes: MGAT2 (A0A2Y9MWW5)
  an N(4)-{beta-D-GlcNAc-(1->2)-alpha-D-Man-(1->3)-[alpha-D-Man-(1->6)]-beta-D-Man-(1->4)-beta-D-GlcNAc-(1->4)-beta-D-GlcNAc}-L-asparaginyl-[protein] + UDP-N-acetyl-alpha-D-glucosamine = N(4)-{beta-D-GlcNAc-(1->2)-alpha-D-Man-(1->3)-[beta-D-GlcNAc-(1->2)-alpha-D-Man-(1->6)]-beta-D-Man-(1->4)-beta-D-GlcNAc-(1->4)-beta-D-GlcNAc}-L-asparaginyl-[protein] + UDP + H(+) [RHEA:12941]
Member: glycoprotein 6-alpha-L-fucosyltransferase (EC 2.4.1.68). Genes: FUT8 (A0A2Y9N3Q4)
  N(4)-{beta-D-GlcNAc-(1->2)-alpha-D-Man-(1->3)-[beta-D-GlcNAc-(1->2)-alpha-D-Man-(1->6)]-beta-D-Man-(1->4)-beta-D-GlcNAc-(1->4)-beta-D-GlcNAc}-L-asparaginyl-[protein] + GDP-beta-L-fucose = an N(4)-{beta-D-GlcNAc-(1->2)-alpha-D-Man-(1->3)-[beta-D-GlcNAc-(1->2)-alpha-D-Man-(1->6)]-beta-D-Man-(1->4)-beta-D-GlcNAc-(1->4)-[alpha-L-Fuc-(1->6)]-beta-D-GlcNAc}-L-asparaginyl-[protein] + GDP + H(+) [RHEA:12985]
Member: UDP-N-acetylglucosamine--dolichyl-phosphate N-acetylglucosaminephosphotransferase (EC 2.7.8.15). Genes: DPAGT1 (A0A2Y9MA26)
  a di-trans,poly-cis-dolichyl phosphate + UDP-N-acetyl-alpha-D-glucosamine = an N-acetyl-alpha-D-glucosaminyl-diphospho-di-trans,poly-cis-dolichol + UMP [RHEA:13289]
Member: dolichyldiphosphatase (EC 3.6.1.43). Genes: DOLPP1 (A0A2Y9NH17)
  a di-trans,poly-cis-dolichyl diphosphate + H2O = a di-trans,poly-cis-dolichyl phosphate + phosphate + H(+) [RHEA:14385]
Member: xylosylprotein 4-beta-galactosyltransferase (EC 2.4.1.133). Genes: B4GALT7 (A0A2Y9MD09)
  3-O-(beta-D-xylosyl)-L-seryl-[protein] + UDP-alpha-D-galactose = 3-O-(beta-D-galactosyl-(1->4)-beta-D-xylosyl)-L-seryl-[protein] + UDP + H(+) [RHEA:15297]
Member: N-acetylgalactosaminide beta-1,3-galactosyltransferase (EC 2.4.1.122). Genes: C1GALT1 (A0A2Y9P5S5)
  an N-acetyl-alpha-D-galactosaminyl derivative + UDP-alpha-D-galactose = a beta-D-galactosyl-(1->3)-N-acetyl-alpha-D-galactosaminyl derivative + UDP + H(+) [RHEA:15621]
  a 3-O-[N-acetyl-alpha-D-galactosaminyl]-L-threonyl-[protein] + UDP-alpha-D-galactose = a 3-O-[beta-D-galactosyl-(1->3)-N-acetyl-alpha-D-galactosaminyl]-L-threonyl-[protein] + UDP + H(+) [RHEA:56196]
  a 3-O-[N-acetyl-alpha-D-galactosaminyl]-L-seryl-[protein] + UDP-alpha-D-galactose = a 3-O-[beta-D-galactosyl-(1->3)-N-acetyl-alpha-D-galactosaminyl]-L-seryl-[protein] + UDP + H(+) [RHEA:56200]
Member: N-acetylgalactosaminide beta-1,3-galactosyltransferase (EC 2.4.1.122). Genes: C1GALT1 (A0A2Y9PB05)
  an N-acetyl-alpha-D-galactosaminyl derivative + UDP-alpha-D-galactose = a beta-D-galactosyl-(1->3)-N-acetyl-alpha-D-galactosaminyl derivative + UDP + H(+) [RHEA:15621]
  a 3-O-[N-acetyl-alpha-D-galactosaminyl]-L-seryl-[protein] + UDP-alpha-D-galactose = a 3-O-[beta-D-galactosyl-(1->3)-N-acetyl-alpha-D-galactosaminyl]-L-seryl-[protein] + UDP + H(+) [RHEA:56200]
  a 3-O-[N-acetyl-alpha-D-galactosaminyl]-L-threonyl-[protein] + UDP-alpha-D-galactose = a 3-O-[beta-D-galactosyl-(1->3)-N-acetyl-alpha-D-galactosaminyl]-L-threonyl-[protein] + UDP + H(+) [RHEA:56196]
Member: alpha-1,6-mannosyl-glycoprotein 6-beta-N-acetylglucosaminyltransferase (EC 2.4.1.155). Genes: MGAT5 (A0A2Y9MTI2), MGAT5B (A0A2Y9PPF0)
  N(4)-{beta-D-GlcNAc-(1->2)-[beta-D-GlcNAc-(1->4)]-alpha-D-Man-(1->3)-[beta-D-GlcNAc-(1->2)-alpha-D-Man-(1->6)]-beta-D-Man-(1->4)-beta-D-GlcNAc-(1->4)-beta-D-GlcNAc}-L-asparaginyl-[protein] + UDP-N-acetyl-alpha-D-glucosamine = N(4)-{beta-D-GlcNAc-(1->2)-[beta-D-GlcNAc-(1->4)]-alpha-D-Man-(1->3)-[beta-D-GlcNAc-(1->2)-[beta-D-GlcNAc-(1->6)]-alpha-D-Man-(1->6)]-beta-D-Man-(1->4)-beta-D-GlcNAc-(1->4)-beta-D-GlcNAc}-L-asparaginyl-[protein] + UDP + H(+) [RHEA:16921]
Member: dolichyl-phosphate-mannose--protein mannosyltransferase (EC 2.4.1.109). Genes: POMT1 (A0A2Y9NGR8)
  a di-trans,poly-cis-dolichyl beta-D-mannosyl phosphate + L-seryl-[protein] = 3-O-(alpha-D-mannosyl)-L-seryl-[protein] + a di-trans,poly-cis-dolichyl phosphate + H(+) [RHEA:17377]
  a di-trans,poly-cis-dolichyl beta-D-mannosyl phosphate + L-threonyl-[protein] = 3-O-(alpha-D-mannosyl)-L-threonyl-[protein] + a di-trans,poly-cis-dolichyl phosphate + H(+) [RHEA:53396]
Member: N-acetyllactosamine synthase (EC 2.4.1.90); beta-N-acetylglucosaminylglycopeptide beta-1,4-galactosyltransferase (EC 2.4.1.38). Genes: B4GALT1 (A0A2Y9LCN9), B4GALT2 (A0A2Y9NPI0)
  N-acetyl-D-glucosamine + UDP-alpha-D-galactose = beta-D-galactosyl-(1->4)-N-acetyl-D-glucosamine + UDP + H(+) [RHEA:17745]
  an N-acetyl-beta-D-glucosaminyl derivative + UDP-alpha-D-galactose = a beta-D-galactosyl-(1->4)-N-acetyl-beta-D-glucosaminyl derivative + UDP + H(+) [RHEA:22932]
  a neolactoside IV(3)-beta-GlcNAc-nLc4Cer + UDP-alpha-D-galactose = a neolactoside nLc6Cer + UDP + H(+) [RHEA:62548]
  a beta-D-glucosylceramide + UDP-alpha-D-galactose = a beta-D-galactosyl-(1->4)-beta-D-glucosyl-(1<->1)-ceramide + UDP + H(+) [RHEA:62552]
Member: N-acetyllactosamine synthase (EC 2.4.1.90); beta-N-acetylglucosaminylglycopeptide beta-1,4-galactosyltransferase (EC 2.4.1.38). Genes: B4GALT4 (A0A2Y9M6E1), B4GALT2 (A0A2Y9NAG8)
  N-acetyl-D-glucosamine + UDP-alpha-D-galactose = beta-D-galactosyl-(1->4)-N-acetyl-D-glucosamine + UDP + H(+) [RHEA:17745]
  an N-acetyl-beta-D-glucosaminyl derivative + UDP-alpha-D-galactose = a beta-D-galactosyl-(1->4)-N-acetyl-beta-D-glucosaminyl derivative + UDP + H(+) [RHEA:22932]
  a beta-D-glucosylceramide + UDP-alpha-D-galactose = a beta-D-galactosyl-(1->4)-beta-D-glucosyl-(1<->1)-ceramide + UDP + H(+) [RHEA:62552]
  a neolactoside IV(3)-beta-GlcNAc-nLc4Cer + UDP-alpha-D-galactose = a neolactoside nLc6Cer + UDP + H(+) [RHEA:62548]
Member: N-acetyllactosamine synthase (EC 2.4.1.90); neolactotriaosylceramide beta-1,4-galactosyltransferase (EC 2.4.1.275); beta-N-acetylglucosaminylglycopeptide beta-1,4-galactosyltransferase (EC 2.4.1.38). Genes: B4GALT3 (A0A2Y9LZK2)
  N-acetyl-D-glucosamine + UDP-alpha-D-galactose = beta-D-galactosyl-(1->4)-N-acetyl-D-glucosamine + UDP + H(+) [RHEA:17745]
  a beta-D-GlcNAc-(1->3)-beta-D-Gal-(1->4)-beta-D-Glc-(1<->1)-Cer(d18:1(4E)) + UDP-alpha-D-galactose = a neolactoside nLc4Cer(d18:1(4E)) + UDP + H(+) [RHEA:31499]
  an N-acetyl-beta-D-glucosaminyl derivative + UDP-alpha-D-galactose = a beta-D-galactosyl-(1->4)-N-acetyl-beta-D-glucosaminyl derivative + UDP + H(+) [RHEA:22932]
  a neolactoside IV(3)-beta-GlcNAc-nLc4Cer + UDP-alpha-D-galactose = a neolactoside nLc6Cer + UDP + H(+) [RHEA:62548]
  a beta-D-glucosylceramide + UDP-alpha-D-galactose = a beta-D-galactosyl-(1->4)-beta-D-glucosyl-(1<->1)-ceramide + UDP + H(+) [RHEA:62552]
Member: N-acetylglucosaminyl-proteoglycan 4-beta-glucuronosyltransferase (EC 2.4.1.225). Genes: EXT1 (A0A2Y9LRE1)
  3-O-{alpha-D-GlcNAc-[(1->4)-beta-D-GlcA-(1->4)-alpha-D-GlcNAc](n)-(1->4)-beta-D-GlcA-(1->3)-beta-D-Gal-(1->3)-beta-D-Gal-(1->4)-beta-D-Xyl}-L-seryl-[protein] + UDP-alpha-D-glucuronate = 3-O-{[(1->4)-beta-D-GlcA-(1->4)-alpha-D-GlcNAc](n+1)-(1->4)-beta-D-GlcA-(1->3)-beta-D-Gal-(1->3)-beta-D-Gal-(1->4)-beta-D-Xyl}-L-seryl-[protein] + UDP + H(+) [RHEA:20908]
Member: dolichyl-phosphate beta-D-mannosyltransferase (EC 2.4.1.83). Genes: DPM1 (A0A2Y9Q760)
  a di-trans,poly-cis-dolichyl phosphate + GDP-alpha-D-mannose = a di-trans,poly-cis-dolichyl beta-D-mannosyl phosphate + GDP [RHEA:21184]
Member: dolichyl-diphosphooligosaccharide--protein glycotransferase (EC 2.4.99.18). Genes: STT3B (A0A2Y9LJH3), STT3A (A0A2Y9M2Q9)
  a di-trans,poly-cis-dolichyl diphosphooligosaccharide + L-asparaginyl-[protein] = N(4)-(oligosaccharide-(1->4)-N-acetyl-beta-D-glucosaminyl-(1->4)-N-acetyl-beta-D-glucosaminyl)-L-asparaginyl-[protein] + a di-trans,poly-cis-dolichyl diphosphate + H(+) [RHEA:22980]
Member: galactosylgalactosylxylosylprotein 3-beta-glucuronosyltransferase (EC 2.4.1.135). Genes: B3GAT1 (A0A2Y9LQA2), B3GAT2 (A0A2Y9PGU9), B3GAT3 (A0A2Y9PP51)
  3-O-(beta-D-galactosyl-(1->3)-beta-D-galactosyl-(1->4)-beta-D-xylosyl)-L-seryl-[protein] + UDP-alpha-D-glucuronate = 3-O-(beta-D-GlcA-(1->3)-beta-D-Gal-(1->3)-beta-D-Gal-(1->4)-beta-D-Xyl)-L-seryl-[protein] + UDP + H(+) [RHEA:24168]
Member: GDP-Man:Man1GlcNAc2-PP-dolichol alpha-1,3-mannosyltransferase (EC 2.4.1.132); GDP-Man:Man2GlcNAc2-PP-dolichol alpha-1,6-mannosyltransferase (EC 2.4.1.257). Genes: ALG2 (A0A2Y9QLC9)
  a beta-D-Man-(1->4)-beta-D-GlcNAc-(1->4)-alpha-D-GlcNAc-diphospho-di-trans,poly-cis-dolichol + GDP-alpha-D-mannose = an alpha-D-Man-(1->3)-beta-D-Man-(1->4)-beta-D-GlcNAc-(1->4)-alpha-D-GlcNAc-diphospho-di-trans,poly-cis-dolichol + GDP + H(+) [RHEA:29515]
  an alpha-D-Man-(1->3)-beta-D-Man-(1->4)-beta-D-GlcNAc-(1->4)-alpha-D-GlcNAc-diphospho-di-trans,poly-cis-dolichol + GDP-alpha-D-mannose = an alpha-D-Man-(1->3)-[alpha-D-Man-(1->6)]-beta-D-Man-(1->4)-beta-D-GlcNAc-(1->4)-alpha-D-GlcNAc-diphospho-di-trans,poly-cis-dolichol + GDP + H(+) [RHEA:29519]
  a beta-D-Man-(1->4)-beta-D-GlcNAc-(1->4)-alpha-D-GlcNAc-diphospho-di-trans,poly-cis-dolichol + GDP-alpha-D-mannose = an alpha-D-Man-(1->6)-beta-D-Man-(1->4)-beta-D-GlcNAc-(1->4)-alpha-D-GlcNAc-diphospho-di-trans,poly-cis-dolichol + GDP + H(+) [RHEA:79023]
  an alpha-D-Man-(1->6)-beta-D-Man-(1->4)-beta-D-GlcNAc-(1->4)-alpha-D-GlcNAc-diphospho-di-trans,poly-cis-dolichol + GDP-alpha-D-mannose = an alpha-D-Man-(1->3)-[alpha-D-Man-(1->6)]-beta-D-Man-(1->4)-beta-D-GlcNAc-(1->4)-alpha-D-GlcNAc-diphospho-di-trans,poly-cis-dolichol + GDP + H(+) [RHEA:79027]
Member: GDP-Man:Man3GlcNAc2-PP-dolichol alpha-1,2-mannosyltransferase (EC 2.4.1.131). Genes: ALG11 (A0A2Y9NG67)
  an alpha-D-Man-(1->3)-[alpha-D-Man-(1->6)]-beta-D-Man-(1->4)-beta-D-GlcNAc-(1->4)-alpha-D-GlcNAc-diphospho-di-trans,poly-cis-dolichol + 2 GDP-alpha-D-mannose = an alpha-D-Man-(1->2)-alpha-D-Man-(1->2)-alpha-D-Man-(1->3)-[alpha-D-Man-(1->6)]-beta-D-Man-(1->4)-beta-D-GlcNAc-(1->4)-alpha-D-GlcNAc-diphospho-di-trans,poly-cis-dolichol + 2 GDP + 2 H(+) [RHEA:29523]
Member: dolichyl-P-Man:Man5GlcNAc2-PP-dolichol alpha-1,3-mannosyltransferase (EC 2.4.1.258). Genes: ALG3 (A0A2Y9N070)
  an alpha-D-Man-(1->2)-alpha-D-Man-(1->2)-alpha-D-Man-(1->3)-[alpha-D-Man-(1->6)]-beta-D-Man-(1->4)-beta-D-GlcNAc-(1->4)-alpha-D-GlcNAc-diphospho-di-trans,poly-cis-dolichol + a di-trans,poly-cis-dolichyl beta-D-mannosyl phosphate = an alpha-D-Man-(1->2)-alpha-D-Man-(1->2)-alpha-D-Man-(1->3)-[alpha-D-Man-(1->3)-alpha-D-Man-(1->6)]-beta-D-Man-(1->4)-beta-D-GlcNAc-(1->4)-alpha-D-GlcNAc-diphospho-di-trans,poly-cis-dolichol + a di-trans,poly-cis-dolichyl phosphate + H(+) [RHEA:29527]
Member: dolichyl-P-Man:Man7GlcNAc2-PP-dolichol alpha-1,6-mannosyltransferase (EC 2.4.1.260). Genes: ALG12 (A0A2Y9Q4G4)
  an alpha-D-Man-(1->2)-alpha-D-Man-(1->2)-alpha-D-Man-(1->3)-[alpha-D-Man-(1->2)-alpha-D-Man-(1->3)-alpha-D-Man-(1->6)]-beta-D-Man-(1->4)-beta-D-GlcNAc-(1->4)-alpha-D-GlcNAc-diphospho-di-trans,poly-cis-dolichol + a di-trans,poly-cis-dolichyl beta-D-mannosyl phosphate = an alpha-D-Man-(1->2)-alpha-D-Man-(1->2)-alpha-D-Man-(1->3)-[alpha-D-Man-(1->2)-alpha-D-Man-(1->3)-[alpha-D-Man-(1->6)]-alpha-D-Man-(1->6)]-beta-D-Man-(1->4)-beta-D-GlcNAc-(1->4)-alpha-D-GlcNAc-diphospho-di-trans,poly-cis-dolichol + a di-trans,poly-cis-dolichyl phosphate + H(+) [RHEA:29535]
Member: dolichyl-P-Glc:Man9GlcNAc2-PP-dolichol alpha-1,3-glucosyltransferase (EC 2.4.1.267). Genes: ALG6 (A0A2Y9NSD8)
  an alpha-D-Man-(1->2)-alpha-D-Man-(1->2)-alpha-D-Man-(1->3)-[alpha-D-Man-(1->2)-alpha-D-Man-(1->3)-[alpha-D-Man-(1->2)-alpha-D-Man-(1->6)]-alpha-D-Man-(1->6)]-beta-D-Man-(1->4)-beta-D-GlcNAc-(1->4)-alpha-D-GlcNAc-diphospho-di-trans,poly-cis-dolichol + a di-trans,poly-cis-dolichyl beta-D-glucosyl phosphate = an alpha-D-Glc-(1->3)-alpha-D-Man-(1->2)-alpha-D-Man-(1->2)-alpha-D-Man-(1->3)-[alpha-D-Man-(1->2)-alpha-D-Man-(1->3)-[alpha-D-Man-(1->2)-alpha-D-Man-(1->6)]-alpha-D-Man-(1->6)]-beta-D-Man-(1->4)-beta-D-GlcNAc-(1->4)-alpha-D-GlcNAc-diphospho-di-trans,poly-cis-dolichol + a di-trans,poly-cis-dolichyl phosphate + H(+) [RHEA:30635]
Member: glucosylceramide beta-1,4-galactosyltransferase (EC 2.4.1.274). Genes: B4GALT6 (A0A2Y9P671), LOC111181500 (A0A2Y9PH73), B4GALT5 (A0A2Y9Q6I7), LOC111172038 (A0A7F8K1Q2)
  a beta-D-glucosyl-(1<->1')-N-acylsphing-4-enine + UDP-alpha-D-galactose = a beta-D-Gal-(1->4)-beta-D-Glc-(1<->1)-Cer(d18:1(4E)) + UDP + H(+) [RHEA:31495]
Member: protein O-mannose beta-1,4-N-acetylglucosaminyltransferase (EC 2.4.1.312). Genes: POMGNT2 (A0A2Y9LIU0)
  3-O-(alpha-D-mannosyl)-L-threonyl-[protein] + UDP-N-acetyl-alpha-D-glucosamine = 3-O-(N-acetyl-beta-D-glucosaminyl-(1->4)-alpha-D-mannosyl)-L-threonyl-[protein] + UDP + H(+) [RHEA:37663]
Member. Genes: B4GAT1 (A0A2Y9PP86)
  3-O-[beta-D-Xyl-(1->4)-Rib-ol-P-Rib-ol-P-3-beta-D-GalNAc-(1->3)-beta-D-GlcNAc-(1->4)-(O-6-P-alpha-D-Man)]-Thr-[protein] + UDP-alpha-D-glucuronate = 3-O-[beta-D-GlcA-(1->3)-beta-D-Xyl-(1->4)-Rib-ol-P-Rib-ol-P-3-beta-D-GalNAc-(1->3)-beta-D-GlcNAc-(1->4)-(O-6-P-alpha-D-Man)]-Thr-[protein] + UDP + H(+) [RHEA:46860]
Member. Genes: LOC111180655 (A0A2Y9P6N5)
  a ganglioside GM1 + GDP-beta-L-fucose = a ganglioside Fuc-GM1 + GDP + H(+) [RHEA:48292]
Member: type 1 galactoside alpha-(1,2)-fucosyltransferase (EC 2.4.1.69); type 2 galactoside alpha-(1,2)-fucosyltransferase (EC 2.4.1.344). Genes: FUT1 (A0A7F8K3B0)
  a ganglioside GM1 + GDP-beta-L-fucose = a ganglioside Fuc-GM1 + GDP + H(+) [RHEA:48292]
  a beta-D-Gal-(1->3)-beta-D-GlcNAc-(1->3)-beta-D-Gal-(1->4)-beta-D-Glc-(1<->1')-Cer(d18:1(4E)) + GDP-beta-L-fucose = alpha-L-fucosyl-(1->2)- beta-D-galactosyl-(1->3)-N-acetyl-beta-D-glucosaminyl-(1->3)-beta-D-galactosyl-(1->4)-beta-D-glucosyl-(1<->1')-N-acylsphing-4-enine + GDP + H(+) [RHEA:32175]
  a neolactoside nLc4Cer(d18:1(4E)) + GDP-beta-L-fucose = a neolactoside IV(2)-alpha-Fuc-nLc4Cer(d18:1(4E)) + GDP + H(+) [RHEA:48304]
  a ganglioside GA1 + GDP-beta-L-fucose = a ganglioside Fuc-GA1 + GDP + H(+) [RHEA:48320]
  beta-D-galactosyl-(1->3)-N-acetyl-D-galactosamine + GDP-beta-L-fucose = alpha-L-fucosyl-(1->2)-beta-D-galactosyl-(1->3)-N-acetyl-D-galactosamine + GDP + H(+) [RHEA:62964]
  a beta-D-galactosyl-(1->4)-N-acetyl-beta-D-glucosaminyl derivative + GDP-beta-L-fucose = an alpha-L-Fuc-(1->2)-beta-D-Gal-(1->4)-beta-D-GlcNAc derivative + GDP + H(+) [RHEA:50668]
Member: type 1 galactoside alpha-(1,2)-fucosyltransferase (EC 2.4.1.69); type 2 galactoside alpha-(1,2)-fucosyltransferase (EC 2.4.1.344). Genes: FUT1 (A0A7F8K8Z7)
  a ganglioside GM1 + GDP-beta-L-fucose = a ganglioside Fuc-GM1 + GDP + H(+) [RHEA:48292]
  a beta-D-Gal-(1->3)-beta-D-GlcNAc-(1->3)-beta-D-Gal-(1->4)-beta-D-Glc-(1<->1')-Cer(d18:1(4E)) + GDP-beta-L-fucose = alpha-L-fucosyl-(1->2)- beta-D-galactosyl-(1->3)-N-acetyl-beta-D-glucosaminyl-(1->3)-beta-D-galactosyl-(1->4)-beta-D-glucosyl-(1<->1')-N-acylsphing-4-enine + GDP + H(+) [RHEA:32175]
  beta-D-galactosyl-(1->3)-N-acetyl-D-galactosamine + GDP-beta-L-fucose = alpha-L-fucosyl-(1->2)-beta-D-galactosyl-(1->3)-N-acetyl-D-galactosamine + GDP + H(+) [RHEA:62964]
  a neolactoside nLc4Cer(d18:1(4E)) + GDP-beta-L-fucose = a neolactoside IV(2)-alpha-Fuc-nLc4Cer(d18:1(4E)) + GDP + H(+) [RHEA:48304]
  a ganglioside GA1 + GDP-beta-L-fucose = a ganglioside Fuc-GA1 + GDP + H(+) [RHEA:48320]
  a beta-D-galactosyl-(1->4)-N-acetyl-beta-D-glucosaminyl derivative + GDP-beta-L-fucose = an alpha-L-Fuc-(1->2)-beta-D-Gal-(1->4)-beta-D-GlcNAc derivative + GDP + H(+) [RHEA:50668]
Member: type 1 galactoside alpha-(1,2)-fucosyltransferase (EC 2.4.1.69); type 2 galactoside alpha-(1,2)-fucosyltransferase (EC 2.4.1.344). Genes: FUT2 (A0A2Y9P420)
  a ganglioside GM1 + GDP-beta-L-fucose = a ganglioside Fuc-GM1 + GDP + H(+) [RHEA:48292]
  a neolactoside nLc4Cer(d18:1(4E)) + GDP-beta-L-fucose = a neolactoside IV(2)-alpha-Fuc-nLc4Cer(d18:1(4E)) + GDP + H(+) [RHEA:48304]
  beta-D-galactosyl-(1->3)-N-acetyl-D-galactosamine + GDP-beta-L-fucose = alpha-L-fucosyl-(1->2)-beta-D-galactosyl-(1->3)-N-acetyl-D-galactosamine + GDP + H(+) [RHEA:62964]
  a beta-D-Gal-(1->3)-beta-D-GlcNAc-(1->3)-beta-D-Gal-(1->4)-beta-D-Glc-(1<->1')-Cer(d18:1(4E)) + GDP-beta-L-fucose = alpha-L-fucosyl-(1->2)- beta-D-galactosyl-(1->3)-N-acetyl-beta-D-glucosaminyl-(1->3)-beta-D-galactosyl-(1->4)-beta-D-glucosyl-(1<->1')-N-acylsphing-4-enine + GDP + H(+) [RHEA:32175]
  a beta-D-galactosyl-(1->4)-N-acetyl-beta-D-glucosaminyl derivative + GDP-beta-L-fucose = an alpha-L-Fuc-(1->2)-beta-D-Gal-(1->4)-beta-D-GlcNAc derivative + GDP + H(+) [RHEA:50668]
  a ganglioside GA1 + GDP-beta-L-fucose = a ganglioside Fuc-GA1 + GDP + H(+) [RHEA:48320]
  a lactoside III(4)-a-Fuc-Lc4Cer + GDP-beta-L-fucose = a lactoside IV(2),III(4)-a-[Fuc]2-Lc4Cer + GDP + H(+) [RHEA:62616]
  a beta-D-galactosyl-(1->3)-N-acetyl-beta-D-glucosaminyl derivative + GDP-beta-L-fucose = an alpha-L-Fuc-(1->2)-beta-D-Gal-(1->3)-beta-D-GlcNAc derivative + GDP + H(+) [RHEA:50664]
  a neolactoside nLc4Cer + GDP-beta-L-fucose = a neolactoside IV(2)-alpha-Fuc-nLc4Cer + GDP + H(+) [RHEA:48800]
  Lc4Cer + GDP-beta-L-fucose = alpha-L-fucosyl-(1->2)-beta-D-galactosyl-(1->3)-N-acetyl-beta-D-glucosaminyl-(1->3)-beta-D-galactosyl-(1->4)-beta-D-glucosyl-(1<->1')-ceramide + GDP + H(+) [RHEA:48792]
  a ganglioside GM1 (d18:1(4E)) + GDP-beta-L-fucose = a ganglioside Fuc-GM1 (d18:1(4E)) + GDP + H(+) [RHEA:42040]
  a ganglioside GD1b + GDP-beta-L-fucose = a ganglioside Fuc-GD1b + GDP + H(+) [RHEA:48324]
  a globoside GalGb4Cer (d18:1(4E)) + GDP-beta-L-fucose = a globoside Globo-H (d18:1(4E)) + GDP + H(+) [RHEA:42044]
Member: type 2 galactoside alpha-(1,2)-fucosyltransferase (EC 2.4.1.344); type 1 galactoside alpha-(1,2)-fucosyltransferase (EC 2.4.1.69). Genes: FUT1 (A0A2Y9P1E9)
  a ganglioside GM1 + GDP-beta-L-fucose = a ganglioside Fuc-GM1 + GDP + H(+) [RHEA:48292]
  a ganglioside GA1 + GDP-beta-L-fucose = a ganglioside Fuc-GA1 + GDP + H(+) [RHEA:48320]
  a beta-D-galactosyl-(1->4)-N-acetyl-beta-D-glucosaminyl derivative + GDP-beta-L-fucose = an alpha-L-Fuc-(1->2)-beta-D-Gal-(1->4)-beta-D-GlcNAc derivative + GDP + H(+) [RHEA:50668]
  a neolactoside nLc4Cer(d18:1(4E)) + GDP-beta-L-fucose = a neolactoside IV(2)-alpha-Fuc-nLc4Cer(d18:1(4E)) + GDP + H(+) [RHEA:48304]
  beta-D-galactosyl-(1->3)-N-acetyl-D-galactosamine + GDP-beta-L-fucose = alpha-L-fucosyl-(1->2)-beta-D-galactosyl-(1->3)-N-acetyl-D-galactosamine + GDP + H(+) [RHEA:62964]
  a beta-D-Gal-(1->3)-beta-D-GlcNAc-(1->3)-beta-D-Gal-(1->4)-beta-D-Glc-(1<->1')-Cer(d18:1(4E)) + GDP-beta-L-fucose = alpha-L-fucosyl-(1->2)- beta-D-galactosyl-(1->3)-N-acetyl-beta-D-glucosaminyl-(1->3)-beta-D-galactosyl-(1->4)-beta-D-glucosyl-(1<->1')-N-acylsphing-4-enine + GDP + H(+) [RHEA:32175]
Member: type 2 galactoside alpha-(1,2)-fucosyltransferase (EC 2.4.1.344); type 1 galactoside alpha-(1,2)-fucosyltransferase (EC 2.4.1.69). Genes: FUT1 (A0A7F8KBI0)
  a ganglioside GM1 + GDP-beta-L-fucose = a ganglioside Fuc-GM1 + GDP + H(+) [RHEA:48292]
  a beta-D-galactosyl-(1->4)-N-acetyl-beta-D-glucosaminyl derivative + GDP-beta-L-fucose = an alpha-L-Fuc-(1->2)-beta-D-Gal-(1->4)-beta-D-GlcNAc derivative + GDP + H(+) [RHEA:50668]
  a ganglioside GA1 + GDP-beta-L-fucose = a ganglioside Fuc-GA1 + GDP + H(+) [RHEA:48320]
  beta-D-galactosyl-(1->3)-N-acetyl-D-galactosamine + GDP-beta-L-fucose = alpha-L-fucosyl-(1->2)-beta-D-galactosyl-(1->3)-N-acetyl-D-galactosamine + GDP + H(+) [RHEA:62964]
  a neolactoside nLc4Cer(d18:1(4E)) + GDP-beta-L-fucose = a neolactoside IV(2)-alpha-Fuc-nLc4Cer(d18:1(4E)) + GDP + H(+) [RHEA:48304]
  a beta-D-Gal-(1->3)-beta-D-GlcNAc-(1->3)-beta-D-Gal-(1->4)-beta-D-Glc-(1<->1')-Cer(d18:1(4E)) + GDP-beta-L-fucose = alpha-L-fucosyl-(1->2)- beta-D-galactosyl-(1->3)-N-acetyl-beta-D-glucosaminyl-(1->3)-beta-D-galactosyl-(1->4)-beta-D-glucosyl-(1<->1')-N-acylsphing-4-enine + GDP + H(+) [RHEA:32175]
Member: polypeptide N-acetylgalactosaminyltransferase (EC 2.4.1.41). Genes: GALNT2 (A0A2Y9LGY1), LOC111163576 (A0A2Y9LM24), GALNT15 (A0A2Y9MJX6), GALNT3 (A0A2Y9MT86), GALNT16 (A0A2Y9MYI6), GALNT6 (A0A2Y9MZE2), GALNT14 (A0A2Y9N6G3), GALNT11 (A0A2Y9NDF0), GALNT17 (A0A2Y9PEX9), GALNT10 (A0A2Y9PG59), GALNT7 (A0A2Y9PUP1), GALNTL6 (A0A2Y9PUP6), GALNT9 (A0A2Y9Q3I0), GALNT12 (A0A2Y9QA33)
  L-threonyl-[protein] + UDP-N-acetyl-alpha-D-galactosamine = a 3-O-[N-acetyl-alpha-D-galactosaminyl]-L-threonyl-[protein] + UDP + H(+) [RHEA:52424]
  L-seryl-[protein] + UDP-N-acetyl-alpha-D-galactosamine = a 3-O-[N-acetyl-alpha-D-galactosaminyl]-L-seryl-[protein] + UDP + H(+) [RHEA:23956]
Member: ditrans,polycis-polyprenyl diphosphate synthase [(2E,6E)-farnesyl diphosphate specific] (EC 2.5.1.87). Genes: NUS1 (A0A2Y9LUW8)
  n isopentenyl diphosphate + (2E,6E)-farnesyl diphosphate = a di-trans,poly-cis-polyprenyl diphosphate + n diphosphate [RHEA:53008]
Member: dolichyl-phosphate-mannose--protein mannosyltransferase (EC 2.4.1.109). Genes: POMT2 (A0A2Y9NGR0), POMT1 (A0A2Y9NGR3)
  a di-trans,poly-cis-dolichyl beta-D-mannosyl phosphate + L-threonyl-[protein] = 3-O-(alpha-D-mannosyl)-L-threonyl-[protein] + a di-trans,poly-cis-dolichyl phosphate + H(+) [RHEA:53396]
  a di-trans,poly-cis-dolichyl beta-D-mannosyl phosphate + L-seryl-[protein] = 3-O-(alpha-D-mannosyl)-L-seryl-[protein] + a di-trans,poly-cis-dolichyl phosphate + H(+) [RHEA:17377]
Member. Genes: POMGNT1 (A0A2Y9NIQ2)
  3-O-(alpha-D-mannosyl)-L-threonyl-[protein] + UDP-N-acetyl-alpha-D-glucosamine = 3-O-(N-acetyl-beta-D-glucosaminyl-(1->2)-alpha-D-mannosyl)-L-threonyl-[protein] + UDP + H(+) [RHEA:54128]
Member. Genes: FUT7 (A0A2Y9NWA6)
  an N-acetyl-alpha-neuraminyl-(2->3)-beta-D-galactosyl-(1->4)-N-acetyl-beta-D-glucosaminyl derivative + GDP-beta-L-fucose = an alpha-Neu5Ac-(2->3)-beta-D-Gal-(1->4)-[alpha-L-Fuc-(1->3)]-beta-D-GlcNAc derivative + GDP + H(+) [RHEA:56076]
Member: 4-galactosyl-N-acetylglucosaminide 3-alpha-L-fucosyltransferase (EC 2.4.1.152); 3-galactosyl-N-acetylglucosaminide 4-alpha-L-fucosyltransferase (EC 2.4.1.65). Genes: FUT6 (A0A7F8KJC6)
  an N-acetyl-alpha-neuraminyl-(2->3)-beta-D-galactosyl-(1->4)-N-acetyl-beta-D-glucosaminyl derivative + GDP-beta-L-fucose = an alpha-Neu5Ac-(2->3)-beta-D-Gal-(1->4)-[alpha-L-Fuc-(1->3)]-beta-D-GlcNAc derivative + GDP + H(+) [RHEA:56076]
  a beta-D-galactosyl-(1->4)-N-acetyl-beta-D-glucosaminyl derivative + GDP-beta-L-fucose = a beta-D-galactosyl-(1->4)-[alpha-L-fucosyl-(1->3)]-N-acetyl-beta-D-glucosaminyl derivative + GDP + H(+) [RHEA:14257]
  an alpha-Neu5Ac-(2->3)-beta-D-Gal-(1->4)-beta-D-GlcNAc-(1->3)-beta-D-Gal-(1->4)-[alpha-L-Fuc-(1->3)]-beta-D-GlcNAc derivative + GDP-beta-L-fucose = an alpha-Neu5Ac-(2->3)-beta-D-Gal-(1->4)-[alpha-L-Fuc-(1->3)]-beta-D-GlcNAc-(1->3)-beta-D-Gal-(1->4)-[alpha-L-Fuc-(1->3)]-beta-D-GlcNAc derivative + GDP + H(+) [RHEA:52864]
  beta-D-galactosyl-(1->4)-N-acetyl-D-glucosamine + GDP-beta-L-fucose = beta-D-galactosyl-(1->4)-[alpha-L-fucosyl-(1->3)]-N-acetyl-D-glucosamine + GDP + H(+) [RHEA:62824]
  a beta-D-galactosyl-(1->3)-N-acetyl-beta-D-glucosaminyl derivative + GDP-beta-L-fucose = a beta-D-galactosyl-(1->3)-[alpha-L-fucosyl-(1->4)]-N-acetyl-beta-D-glucosaminyl derivative + GDP + H(+) [RHEA:23628]
  an alpha-Neu5Ac-(2->3)-beta-D-Gal-(1->3)-D-GlcNAc derivative + GDP-beta-L-fucose = an alpha-Neu5Ac-(2->3)-beta-D-Gal-(1->3)-[alpha-L-Fuc-(1->4)]-beta-D-GlcNAc derivative + GDP + H(+) [RHEA:62904]
Member: 4-galactosyl-N-acetylglucosaminide 3-alpha-L-fucosyltransferase (EC 2.4.1.152). Genes: FUT9 (A0A2Y9LG23)
  an N-acetyl-alpha-neuraminyl-(2->3)-beta-D-galactosyl-(1->4)-N-acetyl-beta-D-glucosaminyl derivative + GDP-beta-L-fucose = an alpha-Neu5Ac-(2->3)-beta-D-Gal-(1->4)-[alpha-L-Fuc-(1->3)]-beta-D-GlcNAc derivative + GDP + H(+) [RHEA:56076]
  a beta-D-galactosyl-(1->4)-N-acetyl-beta-D-glucosaminyl derivative + GDP-beta-L-fucose = a beta-D-galactosyl-(1->4)-[alpha-L-fucosyl-(1->3)]-N-acetyl-beta-D-glucosaminyl derivative + GDP + H(+) [RHEA:14257]
  an alpha-Neu5Ac-(2->3)-beta-D-Gal-(1->4)-beta-D-GlcNAc-(1->3)-beta-D-Gal-(1->4)-beta-D-GlcNAc derivative + GDP-beta-L-fucose = an alpha-Neu5Ac-(2->3)-beta-D-Gal-(1->4)-beta-D-GlcNAc-(1->3)-beta-D-Gal-(1->4)-[alpha-L-Fuc-(1->3)]-beta-D-GlcNAc derivative + GDP + H(+) [RHEA:68044]
  a neolactoside nLc4Cer + GDP-beta-L-fucose = a neolactoside III(3)-alpha-Fuc-nLc4Cer + GDP + H(+) [RHEA:48376]
  alpha-N-glycoloylneuraminosyl-(2->3)-beta-D-galactosyl-(1->4)-N-acetyl-beta-D-glucosaminyl-(1->3)-beta-D-galactosyl-(1->4)-N-acetyl-beta-D-glucosaminyl-(1->3)-beta-D-galactosyl-(1->4)-beta-D-glucosyl-(1<->1')-ceramide + GDP-beta-L-fucose = alpha-N-glycoloylneuraminosyl-(2->3)-beta-D-galactosyl-(1->4)-N-acetyl-beta-D-glucosaminyl-(1->3)-beta-D-galactosyl-(1->4)-[alpha-L-fucosyl-(1->3)]-N-acetyl-beta-D-glucosaminyl-(1->3)-beta-D-galactosyl-(1->4)-beta-D-glucosyl-(1<->1')-ceramide + GDP + H(+) [RHEA:48388]
  alpha-D-galactosyl-(1->3)-beta-D-galactosyl-(1->4)-N-acetyl-beta-D-glucosaminyl-(1->3)-beta-D-galactosyl-(1->4)-beta-D-glucosyl-(1<->1')-ceramide + GDP-beta-L-fucose = a neolactoside IV(3)-alpha-Gal,III(3)-alpha-Fuc-nLc4Cer + GDP + H(+) [RHEA:48380]
  beta-D-Gal-(1->4)-beta-D-GlcNAc-(1->3)-beta-D-Gal-(1->4)-D-Glc + GDP-beta-L-fucose = beta-D-Gal-(1->4)-[alpha-L-Fuc-(1->3)]-beta-D-GlcNAc-(1->3)-beta-D-Gal-(1->4)-D-Glc + GDP + H(+) [RHEA:77187]
  an alpha-L-Fuc-(1->2)-beta-D-Gal-(1->4)-beta-D-GlcNAc derivative + GDP-beta-L-fucose = an alpha-L-Fuc-(1->2)-beta-D-Gal-(1->4)-[alpha-L-Fuc-(1->3)]-beta-D-GlcNAc derivative + GDP + H(+) [RHEA:77191]
Member: 4-galactosyl-N-acetylglucosaminide 3-alpha-L-fucosyltransferase (EC 2.4.1.152). Genes: FUT9 (A0A2Y9LID7)
  an N-acetyl-alpha-neuraminyl-(2->3)-beta-D-galactosyl-(1->4)-N-acetyl-beta-D-glucosaminyl derivative + GDP-beta-L-fucose = an alpha-Neu5Ac-(2->3)-beta-D-Gal-(1->4)-[alpha-L-Fuc-(1->3)]-beta-D-GlcNAc derivative + GDP + H(+) [RHEA:56076]
  a beta-D-galactosyl-(1->4)-N-acetyl-beta-D-glucosaminyl derivative + GDP-beta-L-fucose = a beta-D-galactosyl-(1->4)-[alpha-L-fucosyl-(1->3)]-N-acetyl-beta-D-glucosaminyl derivative + GDP + H(+) [RHEA:14257]
  an alpha-Neu5Ac-(2->3)-beta-D-Gal-(1->4)-beta-D-GlcNAc-(1->3)-beta-D-Gal-(1->4)-beta-D-GlcNAc derivative + GDP-beta-L-fucose = an alpha-Neu5Ac-(2->3)-beta-D-Gal-(1->4)-beta-D-GlcNAc-(1->3)-beta-D-Gal-(1->4)-[alpha-L-Fuc-(1->3)]-beta-D-GlcNAc derivative + GDP + H(+) [RHEA:68044]
  a neolactoside nLc4Cer + GDP-beta-L-fucose = a neolactoside III(3)-alpha-Fuc-nLc4Cer + GDP + H(+) [RHEA:48376]
  alpha-N-glycoloylneuraminosyl-(2->3)-beta-D-galactosyl-(1->4)-N-acetyl-beta-D-glucosaminyl-(1->3)-beta-D-galactosyl-(1->4)-N-acetyl-beta-D-glucosaminyl-(1->3)-beta-D-galactosyl-(1->4)-beta-D-glucosyl-(1<->1')-ceramide + GDP-beta-L-fucose = alpha-N-glycoloylneuraminosyl-(2->3)-beta-D-galactosyl-(1->4)-N-acetyl-beta-D-glucosaminyl-(1->3)-beta-D-galactosyl-(1->4)-[alpha-L-fucosyl-(1->3)]-N-acetyl-beta-D-glucosaminyl-(1->3)-beta-D-galactosyl-(1->4)-beta-D-glucosyl-(1<->1')-ceramide + GDP + H(+) [RHEA:48388]
  beta-D-Gal-(1->4)-beta-D-GlcNAc-(1->3)-beta-D-Gal-(1->4)-D-Glc + GDP-beta-L-fucose = beta-D-Gal-(1->4)-[alpha-L-Fuc-(1->3)]-beta-D-GlcNAc-(1->3)-beta-D-Gal-(1->4)-D-Glc + GDP + H(+) [RHEA:77187]
  an alpha-L-Fuc-(1->2)-beta-D-Gal-(1->4)-beta-D-GlcNAc derivative + GDP-beta-L-fucose = an alpha-L-Fuc-(1->2)-beta-D-Gal-(1->4)-[alpha-L-Fuc-(1->3)]-beta-D-GlcNAc derivative + GDP + H(+) [RHEA:77191]
  alpha-D-galactosyl-(1->3)-beta-D-galactosyl-(1->4)-N-acetyl-beta-D-glucosaminyl-(1->3)-beta-D-galactosyl-(1->4)-beta-D-glucosyl-(1<->1')-ceramide + GDP-beta-L-fucose = a neolactoside IV(3)-alpha-Gal,III(3)-alpha-Fuc-nLc4Cer + GDP + H(+) [RHEA:48380]
Member: 4-galactosyl-N-acetylglucosaminide 3-alpha-L-fucosyltransferase (EC 2.4.1.152). Genes: FUT4 (A0A2Y9MIS7)
  an N-acetyl-alpha-neuraminyl-(2->3)-beta-D-galactosyl-(1->4)-N-acetyl-beta-D-glucosaminyl derivative + GDP-beta-L-fucose = an alpha-Neu5Ac-(2->3)-beta-D-Gal-(1->4)-[alpha-L-Fuc-(1->3)]-beta-D-GlcNAc derivative + GDP + H(+) [RHEA:56076]
  a beta-D-galactosyl-(1->4)-N-acetyl-beta-D-glucosaminyl derivative + GDP-beta-L-fucose = a beta-D-galactosyl-(1->4)-[alpha-L-fucosyl-(1->3)]-N-acetyl-beta-D-glucosaminyl derivative + GDP + H(+) [RHEA:14257]
  an alpha-Neu5Ac-(2->3)-beta-D-Gal-(1->4)-beta-D-GlcNAc-(1->3)-beta-D-Gal-(1->4)-beta-D-GlcNAc derivative + GDP-beta-L-fucose = an alpha-Neu5Ac-(2->3)-beta-D-Gal-(1->4)-beta-D-GlcNAc-(1->3)-beta-D-Gal-(1->4)-[alpha-L-Fuc-(1->3)]-beta-D-GlcNAc derivative + GDP + H(+) [RHEA:68044]
  an alpha-Neu5Ac-(2->3)-beta-D-Gal-(1->4)-beta-D-GlcNAc6S derivative + GDP-beta-L-fucose = an alpha-Neu5Ac-(2->3)-beta-D-Gal-(1->4)-[alpha-L-Fuc-(1->3)]-beta-D-GlcNAc6S derivative + GDP + H(+) [RHEA:62004]
Member: EGF-domain serine glucosyltransferase (EC 2.4.1.376); EGF-domain serine xylosyltransferase (EC 2.4.2.63). Genes: POGLUT2 (A0A2Y9NEJ7)
  L-seryl-[EGF-like domain protein] + UDP-alpha-D-glucose = 3-O-(beta-D-glucosyl)-L-seryl-[EGF-like domain protein] + UDP + H(+) [RHEA:58116]
  L-seryl-[EGF-like domain protein] + UDP-alpha-D-xylose = 3-O-(beta-D-xylosyl)-L-seryl-[EGF-like domain protein] + UDP + H(+) [RHEA:62016]
Member. Genes: UGGT2 (A0A2Y9NCH5), UGGT1 (A0A2Y9PLU6)
  N(4)-(alpha-D-Man-(1->2)-alpha-D-Man-(1->2)-alpha-D-Man-(1->3)-[alpha-D-Man-(1->2)-alpha-D-Man-(1->3)-[alpha-D-Man-(1->2)-alpha-D-Man-(1->6)]-alpha-D-Man-(1->6)]-beta-D-Man-(1->4)-beta-D-GlcNAc-(1->4)-beta-D-GlcNAc)-L-asparaginyl-[protein] (N-glucan mannose isomer 9A1,2,3B1,2,3) + UDP-alpha-D-glucose = N(4)-(alpha-D-Glc-(1->3)-alpha-D-Man-(1->2)-alpha-D-Man-(1->2)-alpha-D-Man-(1->3)-[alpha-D-Man-(1->2)-alpha-D-Man-(1->3)-[alpha-D-Man-(1->2)-alpha-D-Man-(1->6)]-alpha-D-Man-(1->6)]-beta-D-Man-(1->4)-beta-D-GlcNAc-(1->4)-beta-D-GlcNAc)-L-asparaginyl-[protein] + UDP + H(+) [RHEA:61304]
Member: EGF-domain serine xylosyltransferase (EC 2.4.2.63); EGF-domain serine glucosyltransferase (EC 2.4.1.376). Genes: POGLUT3 (A0A2Y9MJB4), POGLUT2 (A0A2Y9NHS7)
  L-seryl-[EGF-like domain protein] + UDP-alpha-D-xylose = 3-O-(beta-D-xylosyl)-L-seryl-[EGF-like domain protein] + UDP + H(+) [RHEA:62016]
  L-seryl-[EGF-like domain protein] + UDP-alpha-D-glucose = 3-O-(beta-D-glucosyl)-L-seryl-[EGF-like domain protein] + UDP + H(+) [RHEA:58116]
Member: peptide-O-fucosyltransferase (EC 2.4.1.221). Genes: FUT10 (A0A2Y9MWT9)
  L-seryl-[protein] + GDP-beta-L-fucose = 3-O-(alpha-L-fucosyl)-L-seryl-[protein] + GDP + H(+) [RHEA:63644]
  L-threonyl-[protein] + GDP-beta-L-fucose = 3-O-(alpha-L-fucosyl)-L-threonyl-[protein] + GDP + H(+) [RHEA:70491]
Member: peptide-O-fucosyltransferase (EC 2.4.1.221). Genes: FUT10 (A0A2Y9MWU4), POFUT1 (A0A2Y9PNE1), FUT11 (A0A2Y9PUE2)
  L-threonyl-[protein] + GDP-beta-L-fucose = 3-O-(alpha-L-fucosyl)-L-threonyl-[protein] + GDP + H(+) [RHEA:70491]
  L-seryl-[protein] + GDP-beta-L-fucose = 3-O-(alpha-L-fucosyl)-L-seryl-[protein] + GDP + H(+) [RHEA:63644]
Member: polyprenal reductase (EC 1.3.1.94); 3-oxo-5alpha-steroid 4-dehydrogenase (NADP(+)) (EC 1.3.1.22). Genes: SRD5A3 (A0A2Y9MKY9)
  a di-trans,poly-cis-dolichal + NADP(+) = a di-trans,poly-cis-polyprenal + NADPH + H(+) [RHEA:80727]
  a 3-oxo-5alpha-steroid + NADP(+) = a 3-oxo-Delta(4)-steroid + NADPH + H(+) [RHEA:54384]
  17beta-hydroxy-5alpha-androstan-3-one + NADP(+) = testosterone + NADPH + H(+) [RHEA:50820]
  androst-4-ene-3,17-dione + NADPH + H(+) = 5alpha-androstan-3,17-dione + NADP(+) [RHEA:50816]
Other members. Genes: TMTC2 (A0A2Y9LEN9), TMTC3 (A0A2Y9LES1), DDOST (A0A2Y9LGF6), DAD1 (A0A2Y9LI63), GALNT18 (A0A2Y9LPT5), DPM3 (A0A2Y9M2E1), OGT (A0A2Y9M3T8), POGLUT3 (A0A2Y9M595), ALG9 (A0A2Y9M599), RPN1 (A0A2Y9M7T2), POGLUT1 (A0A2Y9M946), OSTC (A0A2Y9MPE1), GALNT13 (A0A2Y9MST3), GALNT5 (A0A2Y9MU12), TUSC3 (A0A2Y9NC45), TMTC4 (A0A2Y9NCA0), DPM2 (A0A2Y9NJX6), LOC111178667 (A0A2Y9NQ73), TMTC1 (A0A2Y9NQG1), MAGT1 (A0A2Y9NUA9), GALNT1 (A0A2Y9PJ44), ALG8 (A0A2Y9PS05), RPN2 (A0A2Y9PSE9)
